Pathway: Acarbose and validamycin biosynthesis - Streptomyces qaidamensis
KEGG pathway stsi00525
Organism: Streptomyces qaidamensis (Prokaryotes > Bacteria > Actinomycetota > Streptomyces)
Derived from the reference map by orthology, which does not show that the pathway is active here.
Class: Metabolism > Biosynthesis of other secondary metabolites

Reactions
* D-Glucose 1-phosphate => dTDP-glucose. dTTP + D-Glucose 1-phosphate <=> Diphosphate + dTDP-glucose (R02328, EC 2.7.7.24). Catalysed by glucose-1-phosphate thymidylyltransferase: A4E84_37905.
* dTDP-glucose => dTDP-4-oxo-6-deoxy-D-glucose. dTDP-glucose <=> dTDP-4-oxo-6-deoxy-D-glucose + H2O (R06513, EC 4.2.1.46). Catalysed by dTDP-glucose 4,6-dehydratase: A4E84_01880, A4E84_37910.
